Pathway: Biosynthesis of vancomycin group antibiotics - Candidatus Reidiella endopervernicosa
KEGG pathway rev01055
Organism: Candidatus Reidiella endopervernicosa (Prokaryotes > Bacteria > other Gammaproteobacteria > Reidiella)
Derived from the reference map by orthology, which does not show that the pathway is active here.
Class: Metabolism > Metabolism of terpenoids and polyketides

[Reactions]
- dTDP-glucose => dTDP-4-oxo-6-deoxy-D-glucose. dTDP-glucose <=> dTDP-4-oxo-6-deoxy-D-glucose + H2O (R06513, EC 4.2.1.46). Catalysed by dTDP-glucose 4,6-dehydratase: rfbB (HUE57_07295).
- dTDP-4-oxo-6-deoxy-D-glucose => dTDP-3,4-dioxo-2,6-dideoxy-D-glucose. dTDP-4-oxo-6-deoxy-D-glucose <=> dTDP-3,4-dioxo-2,6-dideoxy-D-glucose + H2O (R05518, EC 4.2.1.159). Catalysed by dTDP-4-dehydro-6-deoxy-alpha-D-glucopyranose 2,3-dehydratase: HUE57_13920.
